Pentose phosphate pathway in Prunella fulvescens

Class: Carbohydrate degradation. Proteins placed by automatic annotation (unreviewed entries).

Sub-pathway: D-ribose 5-phosphate from D-ribulose 5-phosphate (non-oxidative stage)
Step 1 of 1: ribose-5-phosphate isomerase (EC 5.3.1.6). Genes: Rpia (PRUFUL_R00762, A0A7L2ZSK7)
  aldehydo-D-ribose 5-phosphate = D-ribulose 5-phosphate [RHEA:14657]

Sub-pathway: D-glyceraldehyde 3-phosphate and beta-D-fructose 6-phosphate from D-ribose 5-phosphate and D-xylulose 5-phosphate (non-oxidative stage)
Step 2 of 3: transaldolase (EC 2.2.1.2). Genes: Taldo1 (PRUFUL_R13544, A0A7L2ZR22)
  D-sedoheptulose 7-phosphate + D-glyceraldehyde 3-phosphate = D-erythrose 4-phosphate + beta-D-fructose 6-phosphate [RHEA:17053]

Sub-pathway: D-ribulose 5-phosphate from D-glucose 6-phosphate (oxidative stage)
Step 3 of 3: phosphogluconate dehydrogenase (NADP(+)-dependent, decarboxylating) (EC 1.1.1.44). Genes: Pgd (PRUFUL_R01475, A0A7L2ZXC9)
  6-phospho-D-gluconate + NADP(+) = D-ribulose 5-phosphate + CO2 + NADPH [RHEA:10116]

Not placed at a step:
Other members. Genes: H6pd (PRUFUL_R00854, A0A7L3A468)
